SHC1 events in EGFR signaling

Organism: Drosophila melanogaster
Source: Reactome R-DME-180336

Inferred computationally, by protein orthology, from the curated human pathway; names of forms and residue numbers follow that pathway's proteins.

Part of: Signaling by EGFR

Evidence (PubMed): 8755247, 11498013

Steps in order:

(1) SHC1 binds to the phosphorylated EGF receptor:ligand complex
EGF-like ligands:p-6Y EGFR dimer [plasma membrane] + Shc(1-583) [cytosol] -> EGF-like ligands:p-6Y EGFR:SHC1 [plasma membrane]
Where:
  EGF-like ligands:p-6Y EGFR dimer = complex of 2 cue(971-1023), 2 p-6Y-EGFR (Egfr)
  p-6Y-EGFR (Egfr): with O4'-phospho-L-tyrosine at 1016, O4'-phospho-L-tyrosine at 1069, O4'-phospho-L-tyrosine at 1092, O4'-phospho-L-tyrosine at 1110, O4'-phospho-L-tyrosine at 1172, O4'-phospho-L-tyrosine at 1197
  EGF-like ligands:p-6Y EGFR:SHC1 = complex of EGF-like ligands:p-6Y EGFR dimer, Shc(1-583)
Evidence (PubMed): 7542744, 7541030, 9544989
Follows, from another pathway: EGFR autophosphorylation (in Signaling by EGFR)
Next: step 2

(2) SHC1 phosphorylation by phosphorylated EGFR
2 ATP [cytosol] + EGF-like ligands:p-6Y EGFR:SHC1 [plasma membrane] -> EGF-like ligands:p-6Y-EGFR:p-Y349,350-SHC1 [plasma membrane] + 2 ADP [cytosol]
Enzyme or catalyst: EGF-like ligands:p-6Y EGFR:SHC1 [plasma membrane], transmembrane receptor protein tyrosine kinase activity (active unit: EGFR) (EC 2.7.10.1)
Where:
  EGF-like ligands:p-6Y-EGFR:p-Y349,350-SHC1 = complex of EGF-like ligands:p-6Y EGFR dimer, phospho-Shc(1-583) {O4'-phospho-L-tyrosine at 349, O4'-phospho-L-tyrosine at 350}
Evidence (PubMed): 8036006, 7535773
Next: step 3

(3) GRB2:SOS1 binds to phosphorylated SHC1 in complex with EGFR
EGF-like ligands:p-6Y-EGFR:p-Y349,350-SHC1 [plasma membrane] + GRB2-1:SOS1 [cytosol] -> EGF-like ligands:p-6Y-EGFR:p-Y349,350-SHC1:GRB2:SOS1 [plasma membrane]
Where:
  GRB2-1:SOS1 = complex of drk(1-217), Sos
  EGF-like ligands:p-6Y-EGFR:p-Y349,350-SHC1:GRB2:SOS1 = complex of EGF-like ligands:p-6Y-EGFR:p-Y349,350-SHC1, GRB2-1:SOS1
Evidence (PubMed): 8493579
Follows, from another pathway: GRB2-1 binds SOS1 (in GRB2 events in EGFR signaling)
Next: step 4
Leads on, in another pathway, to: RAS GEFs promote RAS nucleotide exchange (in RAF/MAP kinase cascade)

(4) SOS1-mediated nucleotide exchange of RAS (EGF:EGFR:SHC1:GRB2:SOS1)
p21 RAS:GDP [plasma membrane] + GTP [cytosol] -> p21 RAS:GTP [plasma membrane] + GDP [cytosol]
Enzyme or catalyst: EGF-like ligands:p-6Y-EGFR:p-Y349,350-SHC1:GRB2:SOS1 [plasma membrane], guanyl-nucleotide exchange factor activity (active unit: Sos)
Where:
  p21 RAS:GDP = complex of mature p21 RAS, GDP
  mature p21 RAS = any of S-Farn-Me-PalmS KRAS4A (Ras85D), S-Farn-Me PalmS NRAS (Ras85D), S-Farn-Me-2xPalmS HRAS (Ras85D), S-Farn-Me KRAS4B (Ras85D)
  S-Farn-Me-PalmS KRAS4A (Ras85D): with S-farnesyl-L-cysteine methyl ester at 186, S-palmitoyl-L-cysteine at 180
  S-Farn-Me PalmS NRAS (Ras85D): with S-farnesyl-L-cysteine methyl ester at 186, S-palmitoyl-L-cysteine at 181
  S-Farn-Me-2xPalmS HRAS (Ras85D): with S-farnesyl-L-cysteine methyl ester at 186, S-palmitoyl-L-cysteine at 181, S-palmitoyl-L-cysteine at 184
  S-Farn-Me KRAS4B (Ras85D): with S-farnesyl-L-cysteine methyl ester at 185
  p21 RAS:GTP = complex of mature p21 RAS, GTP
Evidence (PubMed): 8493579

Members (6): Egfr, Ras85D, Shc, Sos, cue, drk